KBase model GCF_000585495.1: Transport
Organism: Thermococcus nautili
44 reactions and 23 genes.
The model file names no subsystems; reactions are grouped by the subsystem or pathway that their identifiers have in BiGG, VMH, KEGG or MetaCyc, so a group may be only a fragment of its pathway.

reaction | equation | compartment | EC | gene rule | PMID
Lead (Pb+2) ABC transporter | H2O [cytosol] + ATP [cytosol] + Pb [cytosol] → ADP [cytosol] + Phosphate [cytosol] + H+ [cytosol] + Pb [extracellular space] | several | - | BD01_RS10905 | -
oligopeptide-transporting ATPase | H2O [cytosol] + ATP [cytosol] + L-alanylglycine [extracellular space] → ADP [cytosol] + Phosphate [cytosol] + H+ [cytosol] + L-alanylglycine [cytosol] | several | 3.6.3.23, 3.A.1.5.- | BD01_RS05240 or BD01_RS05235 or BD01_RS05220 | -
Dipeptide transport via ABC system (ala-thr) | H2O [cytosol] + ATP [cytosol] + ala-L-Thr-L [extracellular space] → ADP [cytosol] + Phosphate [cytosol] + H+ [cytosol] + ala-L-Thr-L [cytosol] | several | 3.A.1.5.- | BD01_RS05240 or BD01_RS05235 or BD01_RS05220 | -
phosphate ABC transporter permease protein | PPi [cytosol] + H+ [cytosol] → PPi [extracellular space] + H+ [extracellular space] | several | - | BD01_RS09335 and BD01_RS03535 and BD01_RS09180 | -
Dipeptide transport via ABC system (ala-glu) | H2O [cytosol] + ATP [cytosol] + ala-L-glu-L [extracellular space] → ADP [cytosol] + Phosphate [cytosol] + H+ [cytosol] + ala-L-glu-L [cytosol] | several | 3.A.1.5.- | BD01_RS05240 or BD01_RS05235 or BD01_RS05220 | -
oligopeptide-transporting ATPase | H2O [cytosol] + ATP [cytosol] + Cys-Gly [extracellular space] → ADP [cytosol] + Phosphate [cytosol] + H+ [cytosol] + Cys-Gly [cytosol] | several | 3.6.3.23, 3.A.1.5.- | BD01_RS05240 or BD01_RS05235 or BD01_RS05220 | -
oligopeptide-transporting ATPase | H2O [cytosol] + ATP [cytosol] + Gly-Met [extracellular space] → ADP [cytosol] + Phosphate [cytosol] + H+ [cytosol] + Gly-Met [cytosol] | several | 3.6.3.23, 3.A.1.5.- | BD01_RS05240 or BD01_RS05235 or BD01_RS05220 | -
oligopeptide-transporting ATPase | H2O [cytosol] + ATP [cytosol] + ala-L-asp-L [extracellular space] → ADP [cytosol] + Phosphate [cytosol] + H+ [cytosol] + ala-L-asp-L [cytosol] | several | 3.6.3.23, 3.A.1.5.- | BD01_RS05240 or BD01_RS05235 or BD01_RS05220 | -
Gly-Phe ABC transporters | H2O [cytosol] + ATP [cytosol] + Gly-Phe [extracellular space] → ADP [cytosol] + Phosphate [cytosol] + H+ [cytosol] + Gly-Phe [cytosol] | several | 3.A.1.5.- | BD01_RS05240 or BD01_RS05235 or BD01_RS05220 | -
Gly-Cys ABC transporters | H2O [cytosol] + ATP [cytosol] + Gly-Cys [extracellular space] → ADP [cytosol] + Phosphate [cytosol] + H+ [cytosol] + Gly-Cys [cytosol] | several | 3.A.1.5.- | BD01_RS05240 or BD01_RS05235 or BD01_RS05220 | -
oligopeptide-transporting ATPase | H2O [cytosol] + ATP [cytosol] + Gly-Gln [extracellular space] → ADP [cytosol] + Phosphate [cytosol] + H+ [cytosol] + Gly-Gln [cytosol] | several | 3.6.3.23, 3.A.1.5.- | BD01_RS05240 or BD01_RS05235 or BD01_RS05220 | -
iron (III) dicitrate transport via ABC system | H2O [cytosol] + ATP [cytosol] + 2 Citrate [extracellular space] + fe3 [extracellular space] → ADP [cytosol] + Phosphate [cytosol] + H+ [cytosol] + 2 Citrate [cytosol] + fe3 [cytosol] | several | - | BD01_RS04185 | -
ATP phosphohydrolase (vitamin B12-importing) | H2O [cytosol] + ATP [cytosol] + Vitamin B12r [extracellular space] → ADP [cytosol] + Phosphate [cytosol] + H+ [cytosol] + Vitamin B12r [cytosol] | several | 3.6.3.33 | BD01_RS00690 and BD01_RS02160 and BD01_RS05930 | -
Mg2+-importing ATPase | H2O [cytosol] + ATP [cytosol] + Mg [extracellular space] → ADP [cytosol] + Phosphate [cytosol] + H+ [cytosol] + Mg [cytosol] | several | 3.6.3.2, 7.2.2.m | - | -
monosaccharide-transporting ATPase | H2O [cytosol] + ATP [cytosol] + Thyminose [extracellular space] → ADP [cytosol] + Phosphate [cytosol] + H+ [cytosol] + Thyminose [cytosol] | several | 3.6.3.17 | BD01_RS03725 and BD01_RS03730 and BD01_RS03735 | -
Arsenate transporter | Arsenate [cytosol] → Arsenate [extracellular space] | several | - | BD01_RS01350 | -
Inorganic phosphate transporter | Phosphate [extracellular space] + H+ [extracellular space] ⇌ Phosphate [cytosol] + H+ [cytosol] | several | 2.A.20.-.- | BD01_RS09335 and BD01_RS03535 and BD01_RS09180 | -
ZN2t4 | Zn2+ [cytosol] + H+ [extracellular space] + K+ [extracellular space] ⇌ Zn2+ [extracellular space] + H+ [cytosol] + K+ [cytosol] | several | - | BD01_RS00665 | -
Gly-Try ABC transporters | H2O [cytosol] + ATP [cytosol] + Gly-Tyr [extracellular space] → ADP [cytosol] + Phosphate [cytosol] + H+ [cytosol] + Gly-Tyr [cytosol] | several | 3.A.1.5.- | BD01_RS05240 or BD01_RS05235 or BD01_RS05220 | -
Proton sodium antiport | H+ [cytosol] + Na+ [extracellular space] ⇌ H+ [extracellular space] + Na+ [cytosol] | several | - | (BD01_RS06530 and BD01_RS01365 and BD01_RS09305) or (BD01_RS09305 and BD01_RS01365 and BD01_RS06530) | -
chlorideion transport out via diffusion | Cl- [cytosol] ⇌ Cl- [extracellular space] | several | - | BD01_RS01370 | -
oligopeptide-transporting ATPase | H2O [cytosol] + ATP [cytosol] + Ala-Leu [extracellular space] → ADP [cytosol] + Phosphate [cytosol] + H+ [cytosol] + Ala-Leu [cytosol] | several | 3.6.3.23, 3.A.1.5.- | BD01_RS05240 or BD01_RS05235 or BD01_RS05220 | -
cadminum transport out via antiport | H+ [extracellular space] + K+ [extracellular space] + Cd2+ [cytosol] ⇌ H+ [cytosol] + K+ [cytosol] + Cd2+ [extracellular space] | several | - | BD01_RS00665 | -
oligopeptide-transporting ATPase | H2O [cytosol] + ATP [cytosol] + gly-asp-L [extracellular space] → ADP [cytosol] + Phosphate [cytosol] + H+ [cytosol] + gly-asp-L [cytosol] | several | 3.6.3.23 | BD01_RS05240 or BD01_RS05235 or BD01_RS05220 | -
Fe(III)dicitrate-ABC transport | H2O [cytosol] + ATP [cytosol] + Fe(III)dicitrate [extracellular space] → ADP [cytosol] + Phosphate [cytosol] + H+ [cytosol] + Fe(III)dicitrate [cytosol] | several | 3.6.3.34, 7.2.2.r | BD01_RS04185 | -
Hypoxanthine ion-coupled transport | H+ [extracellular space] + HYXN [extracellular space] ⇌ H+ [cytosol] + HYXN [cytosol] | several | - | BD01_RS10345 | -
Dipeptide transport via ABC system (gly-pro-L) | H2O [cytosol] + ATP [cytosol] + gly-pro-L [extracellular space] → ADP [cytosol] + Phosphate [cytosol] + H+ [cytosol] + gly-pro-L [cytosol] | several | 3.A.1.5.- | BD01_RS05240 or BD01_RS05235 or BD01_RS05220 | -
D-ribose transport out via ABC system | H2O [cytosol] + ATP [cytosol] + D-Ribose [cytosol] → ADP [cytosol] + Phosphate [cytosol] + H+ [cytosol] + D-Ribose [extracellular space] | several | 3.A.1.2.- | BD01_RS03725 and BD01_RS03730 and BD01_RS03735 | -
Gly-Leu ABC transporters | H2O [cytosol] + ATP [cytosol] + Gly-Leu [extracellular space] → ADP [cytosol] + Phosphate [cytosol] + H+ [cytosol] + Gly-Leu [cytosol] | several | 3.A.1.5.- | BD01_RS05240 or BD01_RS05235 or BD01_RS05220 | -
Biotin ABC transporter | H2O [cytosol] + ATP [cytosol] + BIOT [extracellular space] → ADP [cytosol] + Phosphate [cytosol] + H+ [cytosol] + BIOT [cytosol] | several | - | BD01_RS03405 | -
O2 transport via diffusion | O2 [extracellular space] ⇌ O2 [cytosol] | several | - | - | -
Vitamin ABC transport | H2O [cytosol] + ATP [cytosol] + Vitamin B12 [extracellular space] → ADP [cytosol] + Phosphate [cytosol] + H+ [cytosol] + Vitamin B12 [cytosol] | several | - | BD01_RS00690 and BD01_RS02160 and BD01_RS05930 | -
Dipeptide transport via ABC system (gly-glu) | H2O [cytosol] + ATP [cytosol] + gly-glu-L [extracellular space] → ADP [cytosol] + Phosphate [cytosol] + H+ [cytosol] + gly-glu-L [cytosol] | several | - | BD01_RS05240 or BD01_RS05235 or BD01_RS05220 | -
oligopeptide-transporting ATPase | H2O [cytosol] + ATP [cytosol] + Ala-Gln [extracellular space] → ADP [cytosol] + Phosphate [cytosol] + H+ [cytosol] + Ala-Gln [cytosol] | several | 3.6.3.23, 3.A.1.5.- | BD01_RS05240 or BD01_RS05235 or BD01_RS05220 | -
Uracil permease | H+ [extracellular space] + Uracil [extracellular space] ⇌ H+ [cytosol] + Uracil [cytosol] | several | 2.A.40.-.- | BD01_RS01885 | -
Dipeptide transport via ABC system (met-ala) | H2O [cytosol] + ATP [cytosol] + met-L-ala-L [extracellular space] → ADP [cytosol] + Phosphate [cytosol] + H+ [cytosol] + met-L-ala-L [cytosol] | several | 3.A.1.5.- | BD01_RS05240 or BD01_RS05235 or BD01_RS05220 | -
Dipeptide transport via ABC system (gly-asn) | H2O [cytosol] + ATP [cytosol] + gly-asn-L [extracellular space] → ADP [cytosol] + Phosphate [cytosol] + H+ [cytosol] + gly-asn-L [cytosol] | several | 3.A.1.5.- | BD01_RS05240 or BD01_RS05235 or BD01_RS05220 | -
oligopeptide-transporting ATPase | H2O [cytosol] + ATP [cytosol] + Ala-His [extracellular space] → ADP [cytosol] + Phosphate [cytosol] + H+ [cytosol] + Ala-His [cytosol] | several | 3.6.3.23, 3.A.1.5.- | BD01_RS05240 or BD01_RS05235 or BD01_RS05220 | -
CO2 transporter via diffusion | CO2 [extracellular space] ⇌ CO2 [cytosol] | several | - | - | -
sulfate transport in via proton symport | Sulfate [extracellular space] + H+ [extracellular space] → Sulfate [cytosol] + H+ [cytosol] | several | 2.A.53.-.- | - | -
Ammonia transport via diffusion | NH3 [extracellular space] → NH3 [cytosol] | several | - | - | -
cobalt transport in/out via permease (no H+) | Co2+ [extracellular space] → Co2+ [cytosol] | several | - | - | -
Copper transport via ABC system | H2O [cytosol] + ATP [cytosol] + Cu2+ [extracellular space] → ADP [cytosol] + Phosphate [cytosol] + Cu2+ [cytosol] + H+ [cytosol] | several | - | BD01_RS10905 | -
Copper-transporting ATPase | H2O [cytosol] + ATP [cytosol] + Cu2+ [cytosol] → ADP [cytosol] + Phosphate [cytosol] + Cu2+ [extracellular space] + H+ [cytosol] | several | 3.6.3.-, 3.6.3.4, 3.A.3.-.- | BD01_RS10905 | -

Genes: BD01_RS10905, BD01_RS05240, BD01_RS05235, BD01_RS05220, BD01_RS09335, BD01_RS03535, BD01_RS09180, BD01_RS04185, BD01_RS00690, BD01_RS02160, BD01_RS05930, BD01_RS03725, BD01_RS03730, BD01_RS03735, BD01_RS01350, BD01_RS00665, BD01_RS06530, BD01_RS01365, BD01_RS09305, BD01_RS01370, BD01_RS10345, BD01_RS03405, BD01_RS01885